Carbohydrate-active enzymes of one genome, by CAZy family (locus or protein name [GenBank protein]).
Glycoside Hydrolases (GH) in 56 proteins; GlycosylTransferases (GT) in 49 proteins; Polysaccharide Lyases (PL) in 4 proteins; Carbohydrate Esterases (CE) in 8 proteins; Carbohydrate-Binding Modules (CBM) in 11 proteins

GH1
  ACLH0K_14025 [XMG57538.1]
  ACLH0K_12610 [XMG57280.1]
  ACLH0K_15125 [XMG57746.1]
GH3
  ACLH0K_00585 [XMG58345.1]
  ACLH0K_00275 [XMG58291.1]
  ACLH0K_16615 [XMG58017.1]
  ACLH0K_12230 [XMG59930.1]
GH4
  ACLH0K_12270 [XMG57214.1]
GH10
  ACLH0K_16585 [XMG58011.1]
GH13
  ACLH0K_01125 [XMG58445.1]
  ACLH0K_00875 [XMG58399.1]
  ACLH0K_00880 [XMG58400.1]
  ACLH0K_17500 [XMG58177.1]
  ACLH0K_12885 [XMG57334.1]
  ACLH0K_02455 [XMG59995.1]
  ACLH0K_04090 (TreS) [XMG58984.1]
  ACLH0K_04085 [XMG58983.1]
  ACLH0K_02365 (TreS) [XMG58675.1]
  ACLH0K_12315 (TreY) [XMG57223.1]
  ACLH0K_03060 [XMG58804.1]
  ACLH0K_16455 [XMG59964.1]
GH15
  ACLH0K_15080 [XMG57738.1]
  ACLH0K_02215 (fragment) [XMG58647.1]
  ACLH0K_02220 (fragment) [XMG58648.1]
GH16
  ACLH0K_13415 [XMG57429.1]
  ACLH0K_13815 [XMG57498.1]
  ACLH0K_17510 [XMG58179.1]
GH23
  ACLH0K_08895 [XMG56596.1]
GH25
  ACLH0K_11340 [XMG57040.1]
GH26
  ACLH0K_13405 [XMG57427.1]
  ACLH0K_16640 (OpgC) [XMG58021.1]
GH32
  ACLH0K_03555 [XMG58892.1]
  ACLH0K_15100 [XMG57742.1]
  ACLH0K_09865 [XMG56780.1]
  ACLH0K_15095 [XMG57741.1]
GH33
  ACLH0K_05320 [XMG59202.1]
GH35
  ACLH0K_15270 (fragment) [XMG57772.1]
GH38
  ACLH0K_04390 [XMG59039.1]
GH42
  ACLH0K_14600 [XMG57647.1]
GH51
  ACLH0K_02295 [XMG59994.1]
GH65
  ACLH0K_02660 [XMG58731.1]
GH68
  ACLH0K_03030 [XMG58798.1]
GH76
  ACLH0K_03560 [XMG58893.1]
GH77
  ACLH0K_02450 (MalQ) [XMG58691.1]
GH159
  ACLH0K_16310 [XMG57962.1]
GH176
  ACLH0K_03415 [XMG58867.1]
GH184
  ACLH0K_11950 [XMG57156.1]
GHnc
  ACLH0K_00595 [XMG58347.1]
  ACLH0K_06005 [XMG59329.1]
GHnc+CBM50
  ACLH0K_04650 [XMG59082.1]
GT1
  ACLH0K_05035 [XMG59152.1]
  ACLH0K_04450 [XMG59049.1]
GT2
  ACLH0K_00075 [XMG58254.1]
  ACLH0K_09150 [XMG56644.1]
  ACLH0K_13580 [XMG57459.1]
  ACLH0K_11395 [XMG57051.1]
  ACLH0K_11360 [XMG57044.1]
  ACLH0K_15980 [XMG57904.1]
  ACLH0K_11440 [XMG57059.1]
  ACLH0K_11400 [XMG57052.1]
  ACLH0K_11390 [XMG57050.1]
  ACLH0K_17700 [XMG58215.1]
  ACLH0K_14930 [XMG57708.1]
  ACLH0K_08580 [XMG59801.1]
  ACLH0K_17705 [XMG58216.1]
  ACLH0K_13550 [XMG57453.1]
  ACLH0K_17690 [XMG58213.1]
  ACLH0K_11020 [XMG56980.1]
  ACLH0K_11385 [XMG57049.1]
  ACLH0K_11370 [XMG57046.1]
  ACLH0K_11405 [XMG57053.1]
GT4
  ACLH0K_13685 (fragment) [XMG57477.1]
  ACLH0K_14020 (fragment) [XMG57537.1]
  ACLH0K_13745 [XMG57487.1]
  ACLH0K_08730 (GlgA) [XMG59831.1]
  ACLH0K_03775 (fragment) [XMG58930.1]
  ACLH0K_09450 [XMG56700.1]
  ACLH0K_06465 [XMG59414.1]
  ACLH0K_12275 (MshA) [XMG57215.1]
  ACLH0K_03410 [XMG58866.1]
  ACLH0K_13755 (fragment) [XMG57489.1]
  ACLH0K_05430 [XMG59224.1]
  ACLH0K_13740 (fragment) [XMG57486.1]
  ACLH0K_02815 [XMG58761.1]
GT9
  ACLH0K_02805 [XMG58759.1]
  ACLH0K_08790 [XMG59843.1]
  ACLH0K_08785 [XMG59842.1]
GT20
  ACLH0K_04140 [XMG58991.1]
GT26
  ACLH0K_11025 [XMG56981.1]
GT28
  ACLH0K_07460 (MurG) [XMG59597.1]
GT35
  ACLH0K_04080 (GlgP) [XMG58982.1]
GT39
  ACLH0K_05965 [XMG59322.1]
GT51
  ACLH0K_14860 [XMG57696.1]
  ACLH0K_15250 [XMG57768.1]
GT119
  ACLH0K_00140 [XMG58267.1]
  ACLH0K_07455 (FtsW) [XMG59596.1]
GTnc
  ACLH0K_05910 [XMG59874.1]
  ACLH0K_01655 [XMG58545.1]
  ACLH0K_02810 [XMG58760.1]
PL1
  ACLH0K_17385 [XMG58155.1]
PL11
  ACLH0K_02485 [XMG58697.1]
  ACLH0K_15800 [XMG57870.1]
PL31
  ACLH0K_14920 [XMG57706.1]
CE4
  ACLH0K_16575 [XMG58009.1]
CE7
  ACLH0K_14530 (fragment) [XMG57635.1]
  ACLH0K_14525 (fragment) [XMG57634.1]
CE9
  ACLH0K_15850 [XMG57879.1]
CE12+CE8
  ACLH0K_17380 [XMG58154.1]
CE14
  ACLH0K_05810 (McA) [XMG59295.1]
  ACLH0K_11615 [XMG57092.1]
CBM48+GH13
  ACLH0K_12310 (TreZ) [XMG57222.1]
  ACLH0K_04060 (GlgX) [XMG58978.1]
  ACLH0K_12320 (GlgX) [XMG57224.1]
  ACLH0K_15865 (GlgX) [XMG57882.1]
  ACLH0K_04095 [XMG58985.1]
CBM50
  ACLH0K_13025 [XMG57357.1]
  ACLH0K_09795 [XMG56766.1]
CBM50+CBM50+CBM50+GH23
  ACLH0K_07385 [XMG59582.1]
CBM96
  ACLH0K_13035 [XMG57358.1]
CBM96+CBM96
  ACLH0K_13485 [XMG57442.1]

Name of this entry: Arthrobacter sp. MPF02.